Mureine biosynthesis in Eubacterium hominis NSJ-61

Genome GCA_014337235.1 (Erysipelotrichia); 9 of 11 orthologous groups present.

- MurA, UDP-N-acetylglucosamine enolpyruvyl transferase (COG0766; EC 2.5.1.7): H9Q80_07895 (QNM13851.1, 422 aa)
- MurC, UDP-N-acetylmuramate-alanine ligase (COG0773; EC 6.3.2.8): H9Q80_17785 (QNM12069.1, 437 aa)
- MurE, UDP-N-acetylmuramyl tripeptide synthase (COG0769; EC 6.3.2.13): H9Q80_17150 (QNM11950.1, 488 aa), H9Q80_17415 (QNM11998.1, 438 aa)
- MurF, UDP-N-acetylmuramyl pentapeptide synthase (COG0770; EC 6.3.2.10): H9Q80_11405 (QNM10886.1, 521 aa)
- Rfe, UDP-N-acetylmuramyl pentapeptide phosphotransferase/UDP-N-acetylglucosamine-1-phosphate transferase (COG0472; EC 2.7.8.13): H9Q80_02305 (QNM12806.1, 370 aa)
- MurG, UDP-N-acetylglucosamine:LPS N-acetylglucosamine transferase (COG0707; EC 2.4.1.227): H9Q80_01510 (QNM12661.1, 153 aa)
- MurI, Glutamate racemase (COG0796; EC 5.1.1.3): H9Q80_11130 (QNM10835.1, 262 aa)
- DdlA, D-alanine-D-alanine ligase (COG1181; EC 6.3.2.4): H9Q80_11410 (QNM10887.1, 383 aa)
- Alr, Alanine racemase (COG0787; EC 5.1.1.1): H9Q80_01505 (QNM12660.1, 364 aa)
Not found in this genome: MurB (COG0812), MurD (COG0771)
